# Pinene, camphor and geraniol degradation - Enterovibrio litoreus
KEGG pathway elit00907
Organism: Enterovibrio litoreus (Prokaryotes > Bacteria > other Gammaproteobacteria > Enterovibrio)
Projected from a reference pathway through KEGG orthologs, so not all of it need apply to this organism.
Only part of this genome's gene assignments is listed here.
Class: Metabolism > Metabolism of terpenoids and polyketides

Reactions:
  7-Methyl-3-oxo-6-octenoyl-CoA => 5-Methylhex-4-enoyl-CoA. 7-Methyl-3-oxo-6-octenoyl-CoA + CoA <=> 5-Methylhex-4-enoyl-CoA + Acetyl-CoA (R08091, EC 2.3.1.16). Catalysed by acetyl-CoA acyltransferase: fadA (AB8599_00065), fadI (AB8599_11370).
  (2E)-5-Methylhexa-2,4-dienoyl-CoA => 3-Hydroxy-5-methylhex-4-enoyl-CoA. (2E)-5-Methylhexa-2,4-dienoyl-CoA + H2O <=> 3-Hydroxy-5-methylhex-4-enoyl-CoA (R08093, EC 4.2.1.17). Catalysed by 3-hydroxyacyl-CoA dehydrogenase / enoyl-CoA hydratase / 3-hydroxybutyryl-CoA epimerase: fadJ (AB8599_11365); 3-hydroxyacyl-CoA dehydrogenase / enoyl-CoA hydratase / 3-hydroxybutyryl-CoA epimerase / enoyl-CoA isomerase: fadB (AB8599_00070).
  3-Hydroxy-5-methylhex-4-enoyl-CoA => 5-Methyl-3-oxo-4-hexenoyl-CoA. 3-Hydroxy-5-methylhex-4-enoyl-CoA + NAD+ <=> 5-Methyl-3-oxo-4-hexenoyl-CoA + NADH + H+ (R08094, EC 1.1.1.35). Catalysed by 3-hydroxyacyl-CoA dehydrogenase / enoyl-CoA hydratase / 3-hydroxybutyryl-CoA epimerase: fadJ; 3-hydroxyacyl-CoA dehydrogenase / enoyl-CoA hydratase / 3-hydroxybutyryl-CoA epimerase / enoyl-CoA isomerase: fadB.
  5-Methyl-3-oxo-4-hexenoyl-CoA => 3-Methylcrotonyl-CoA. 5-Methyl-3-oxo-4-hexenoyl-CoA + CoA <=> 3-Methylcrotonyl-CoA + Acetyl-CoA (R08095, EC 2.3.1.16). Catalysed by acetyl-CoA acyltransferase: fadA, fadI.
  cis-2-Methyl-5-isopropylhexa-2,5-dienoyl-CoA => 3-Hydroxy-2,6-dimethyl-5-methylene-heptanoyl-CoA. cis-2-Methyl-5-isopropylhexa-2,5-dienoyl-CoA + H2O <=> 3-Hydroxy-2,6-dimethyl-5-methylene-heptanoyl-CoA (R06411, EC 4.2.1.17). Catalysed by 3-hydroxyacyl-CoA dehydrogenase / enoyl-CoA hydratase / 3-hydroxybutyryl-CoA epimerase: fadJ; 3-hydroxyacyl-CoA dehydrogenase / enoyl-CoA hydratase / 3-hydroxybutyryl-CoA epimerase / enoyl-CoA isomerase: fadB.
  trans-2-Methyl-5-isopropylhexa-2,5-dienoyl-CoA => 3-Hydroxy-2,6-dimethyl-5-methylene-heptanoyl-CoA. trans-2-Methyl-5-isopropylhexa-2,5-dienoyl-CoA + H2O <=> 3-Hydroxy-2,6-dimethyl-5-methylene-heptanoyl-CoA (R06412, EC 4.2.1.17). Catalysed by 3-hydroxyacyl-CoA dehydrogenase / enoyl-CoA hydratase / 3-hydroxybutyryl-CoA epimerase: fadJ; 3-hydroxyacyl-CoA dehydrogenase / enoyl-CoA hydratase / 3-hydroxybutyryl-CoA epimerase / enoyl-CoA isomerase: fadB.
